A KEGG organism pathway
Organism: Monodelphis domestica (gray short-tailed opossum) (Eukaryotes > Animals > Mammals > Didelphimorphia)
Projected from a reference pathway through KEGG orthologs, so not all of it need apply to this organism.

[Interactions and regulation (reference wiring, genes placed by orthology)]
  4-Aminobutanoate activates GABRA5 group (GABRA5, GABRA4, GABRA2, GABRA3, GABRA6, GABRA1, GABRB3, GABRB1, GABRB2, GABRG3, GABRG1, GABRG2, GABRD, GABRE, GABRQ, GABRP, GABRR1, GABRR2, GABRR3) and GABBR2/GABBR1.
  GABBR2/GABBR1 activates GNAI1 group (GNAI1, GNAI3, GNAI2, GNAO1, GNB1, GNB2, GNB3, GNB4, GNB5, GNG3, GNG4, GNG5, GNG7, GNG8, GNG10, GNG14, GNG12, GNG13, GNGT2).
  GNAI1 group activates KCNJ6.
  Morphine sulfate (USP)/Morphine hydrochloride hydrate (JP19)/Morphine (BAN) activates OPRM1.
  OPRM1 activates GNAI1 group.
  GNAI1 group activates KCNJ3 group (KCNJ3, KCNJ6, KCNJ9, KCNJ5).
  GNAI1 group inhibits ADCY1 group (ADCY1, ADCY2, ADCY3, ADCY4, ADCY5, ADCY7, ADCY8, ADCY9) and CACNA1A/CACNA1B.
  ADCY1 group activates 3',5'-Cyclic AMP.
  3',5'-Cyclic AMP activates PRKACB/PRKACA/100032298 [PKA].
  GRK3 group (GRK3, GRK4, GRK5, GRK6) activates OPRM1 by phosphorylation.
  OPRM1 activates GNAS/100029582 [GNAS].
  GNAI1 group activates ADCY1 group.
  PRKACB/PRKACA/100032298 [PKA] activates GNAI1 group by phosphorylation.
  GNAS/100029582 [GNAS] activates ADCY1 group.
  Dopamine activates DRD1.
  DRD1 activates GNAS/100029582 [GNAS].
  ARRB1/ARRB2/100014847 [ARRB] binds OPRM1.
  PRKCA/PRKCB activates ADCY1 group.
  PRKCA/PRKCB activates GNAI1 group by phosphorylation.

[Genes]
  GRK3 (100009844): G protein-coupled receptor kinase 3 [K00910; EC 2.7.11.15]
  PRKCA (100024674): protein kinase [K02677; EC 2.7.11.13]
  DRD1 (100026854): dopamine receptor D1 [K04144]
  OPRM1 (100032253): opioid receptor mu 1 [K04215]
  CACNA1A (100021108): calcium voltage-gated channel subunit alpha1 [K04344]
  PRKACB (100011211): protein kinase cAMP-activated catalytic subunit beta [K04345; EC 2.7.11.11]
  PRKACA (100026861): protein kinase cAMP-activated catalytic subunit alpha [K04345; EC 2.7.11.11]
  100032298: cAMP-dependent protein kinase catalytic subunit alpha [K04345; EC 2.7.11.11]
  GNG14 (100010184): guanine nucleotide-binding protein G(I)/G(S)/G(O) subunit gamma-7-like [K04347]
  GNG12 (100016914): G protein subunit gamma 12 [K04347]
  ARRB1 (100012179): arrestin beta 1 [K04439]
  100014847: beta-arrestin-2-like [K04439]
  ARRB2 (100016052): arrestin beta 2 [K04439]
  GNAO1 (100015137): G protein subunit alpha o1 [K04534]
  GNB1 (100010736): G protein subunit beta 1 [K04536]
  GNB2 (100017392): G protein subunit beta 2 [K04537]
  GNB4 (100013546): G protein subunit beta 4 [K04538]
  GNB5 (100031383): G protein subunit beta 5 [K04539]
  GNG3 (100010452): G protein subunit gamma 3 [K04540]
  GNG4 (100021132): G protein subunit gamma 4 [K04541]
  GNG5 (100011015): G protein subunit gamma 5 [K04542]
  GNG7 (100014687): G protein subunit gamma 7 [K04543]
  GNG8 (100016961): G protein subunit gamma 8 [K04544]
  GNG10 (100018189): G protein subunit gamma 10 [K04545]
  GNG13 (100017439): G protein subunit gamma 13 [K04547]
  GNGT2 (100018838): G protein subunit gamma transducin 2 [K04549]
  GABBR2 (100019447): gamma-aminobutyric acid type [K04615]
  GABBR1 (100023559): gamma-aminobutyric acid type [K04615]
  GNAI1 (100013052): G protein subunit alpha i1 [K04630]
  GNAI3 (100030095): G protein subunit alpha i3 [K04630]
  GNAI2 (100032986): G protein subunit alpha i2 [K04630]
  GNAS (100021523): GNAS complex locus [K04632]
  100029582: guanine nucleotide-binding protein G(s) subunit alpha [K04632]
  CACNA1B (100023896): calcium voltage-gated channel subunit alpha1 [K04849]
  KCNJ3 (100014566): potassium voltage-gated channel subfamily J member 3 [K04997]
  KCNJ5 (100020905): potassium voltage-gated channel subfamily J member 5 [K04999]
  KCNJ6 (100019404): potassium voltage-gated channel subfamily J member 6 [K05000]
  KCNJ9 (100029817): potassium voltage-gated channel subfamily J member 9 [K05002]
  GABRA5 (100011526): gamma-aminobutyric acid type [K05175]
  GABRA4 (100019555): gamma-aminobutyric acid type [K05175]
  GABRA2 (100019686): gamma-aminobutyric acid type [K05175]
  GABRA3 (100026298): gamma-aminobutyric acid type [K05175]
  GABRA6 (100030493): gamma-aminobutyric acid type [K05175]
  GABRA1 (100030540): gamma-aminobutyric acid type [K05175]
  GABRB3 (100011606): gamma-aminobutyric acid type [K05181]
  GABRB1 (100014538): gamma-aminobutyric acid type [K05181]
  GABRB2 (100025749): gamma-aminobutyric acid type [K05181]
  GABRD (100021184): gamma-aminobutyric acid type [K05184]
  GABRE (100026126): gamma-aminobutyric acid type [K05185]
  GABRG3 (100011485): gamma-aminobutyric acid receptor subunit gamma-3 [K05186]
  GABRG1 (100019812): gamma-aminobutyric acid type [K05186]
  GABRG2 (100030568): gamma-aminobutyric acid type [K05186]
  GABRP (100031000): gamma-aminobutyric acid type [K05189]
  GABRR1 (100019662): gamma-aminobutyric acid type [K05190]
  GABRR2 (100025711): gamma-aminobutyric acid receptor subunit rho-2 [K05190]
  GABRR3 (100031230): gamma-aminobutyric acid type [K05190]
  GABRQ (100026340): gamma-aminobutyric acid type [K05192]
  GNB3 (100013759): G protein subunit beta 3 [K07825]
  ADCY1 (100030463): adenylate cyclase 1 [K08041; EC 4.6.1.1]
  ADCY2 (100013164): adenylate cyclase 2 [K08042; EC 4.6.1.1]
  ADCY3 (100025332): adenylate cyclase 3 [K08043; EC 4.6.1.1]
  ADCY4 (100030872): adenylate cyclase 4 [K08044; EC 4.6.1.1]
  ADCY5 (100019274): adenylate cyclase 5 [K08045; EC 4.6.1.1]
  ADCY7 (100013823): adenylate cyclase 7 [K08047; EC 4.6.1.1]
  ADCY8 (100026554): adenylate cyclase 8 [K08048; EC 4.6.1.1]
  ADCY9 (100013831): adenylate cyclase 9 [K08049; EC 4.6.1.1]
  GRK4 (100021366): G protein-coupled receptor kinase 4 [K08291; EC 2.7.11.16]
  GRK5 (100026232): G protein-coupled receptor kinase 5 [K08291; EC 2.7.11.16]
  GRK6 (100031943): G protein-coupled receptor kinase 6 [K08291; EC 2.7.11.16]
  PDE4A (100012755): cAMP-specific 3',5'-cyclic phosphodiesterase 4A [K13293; EC 3.1.4.53]
  PDE4C (100014218): phosphodiesterase 4C [K13293; EC 3.1.4.53]
  PDE4B (100030953): phosphodiesterase 4B [K13293; EC 3.1.4.53]
  PDE4D (100032166): phosphodiesterase 4D [K13293; EC 3.1.4.53]
  PDE3B (100029160): phosphodiesterase 3B [K13296; EC 3.1.4.17]
  PDE11A (100026785): phosphodiesterase 11A [K13298; EC 3.1.4.17, 3.1.4.35]
  PDE1C (100019026): calcium/calmodulin-dependent 3',5'-cyclic nucleotide phosphodiesterase 1C [K13755; EC 3.1.4.17]
  PDE1A (100027573): phosphodiesterase 1A [K13755; EC 3.1.4.17]
  SLC32A1 (100029278): solute carrier family 32 (vesicular inhibitory amino acid transporter) [K15015]
  PDE2A (100014975): phosphodiesterase 2A [K18283; EC 3.1.4.17]
  PDE7A (100029397): phosphodiesterase 7A [K18436; EC 3.1.4.53]
  PDE7B (100031447): phosphodiesterase 7B [K18436; EC 3.1.4.53]
  PDE8A (100010222): phosphodiesterase 8A [K18437; EC 3.1.4.53]
  PDE8B (100020085): phosphodiesterase 8B [K18437; EC 3.1.4.53]
  PDE10A (100032566): phosphodiesterase 10A [K18438; EC 3.1.4.17, 3.1.4.35]
  PDE3A (100011746): phosphodiesterase 3A [K19021; EC 3.1.4.17]
  PRKCB (100013346): protein kinase [K19662; EC 2.7.11.13]

The pathway described above: Morphine addiction - Monodelphis domestica (gray short-tailed opossum)
KEGG pathway mdo05032
Class: Human Diseases > Substance dependence
